Coenzyme A biosynthesis in Streptomyces benahoarensis

Class: Cofactor biosynthesis. Proteins placed by automatic annotation (unreviewed entries).

Sub-pathway: CoA from (R)-pantothenate
Step 1 of 5: pantothenate kinase (EC 2.7.1.33). Genes: coaA (FNZ23_30155, A0A553XLW9), coaX (FNZ23_29045, A0A553XSJ2)
  (R)-pantothenate + ATP = (R)-4'-phosphopantothenate + ADP + H(+) [RHEA:16373]
Step 3 of 5: phosphopantothenoylcysteine decarboxylase (EC 4.1.1.36); phosphopantothenate--cysteine ligase (CTP) (EC 6.3.2.5). Genes: coaBC (FNZ23_04470, A0A553ZPQ2)
  N-[(R)-4-phosphopantothenoyl]-L-cysteine + H(+) = (R)-4'-phosphopantetheine + CO2 [RHEA:16793]
  (R)-4'-phosphopantothenate + L-cysteine + CTP = N-[(R)-4-phosphopantothenoyl]-L-cysteine + CMP + diphosphate + H(+) [RHEA:19397]
Step 4 of 5: pantetheine-phosphate adenylyltransferase (EC 2.7.7.3). Genes: coaD (FNZ23_17650, A0A553Z989)
  (R)-4'-phosphopantetheine + ATP + H(+) = 3'-dephospho-CoA + diphosphate [RHEA:19801]
Step 5 of 5: dephospho-CoA kinase (EC 2.7.1.24). Genes: coaE (FNZ23_31280, A0A553X9K8)
  3'-dephospho-CoA + ATP = ADP + CoA + H(+) [RHEA:18245]
